Organism: Phnomibacter ginsenosidimutans. Proteins placed by automatic annotation (unreviewed entries).

Sub-pathway: FMN from riboflavin (ATP route)
Step 1 of 1: riboflavin kinase (EC 2.7.1.26); FAD synthase (EC 2.7.7.2). Genes: GLV81_07160 (A0A6I6GJS4)
  riboflavin + ATP = FMN + ADP + H(+) [RHEA:14357]
  FMN + ATP + H(+) = FAD + diphosphate [RHEA:17237]

Pathway: FMN biosynthesis (cofactor biosynthesis) in Phnomibacter ginsenosidimutans.
